L-leucine biosynthesis in Methylocapsa palsarum

Class: Amino-acid biosynthesis. Proteins placed by automatic annotation (unreviewed entries).

Sub-pathway: L-leucine from 3-methyl-2-oxobutanoate
Step 1 of 4: 2-isopropylmalate synthase (EC 2.3.3.13). Genes: leuA (SAMN05444581_1052, A0A1I3Y4B8)
  3-methyl-2-oxobutanoate + acetyl-CoA + H2O = (2S)-2-isopropylmalate + CoA + H(+) [RHEA:21524]
Step 2 of 4: 3-isopropylmalate dehydratase (EC 4.2.1.33). Genes: leuC (SAMN05444581_10534, A0A1I3Y6J9), leuD (SAMN05444581_10736, A0A1I3Z2T3)
  (2R,3S)-3-isopropylmalate = (2S)-2-isopropylmalate [RHEA:32287]
Step 3 of 4: 3-isopropylmalate dehydrogenase (EC 1.1.1.85). Genes: leuB (SAMN05444581_1157, A0A1I4BH20)
  (2R,3S)-3-isopropylmalate + NAD(+) = 4-methyl-2-oxopentanoate + CO2 + NADH [RHEA:32271]
Step 4 of 4: branched-chain-amino-acid transaminase (EC 2.6.1.42). Genes: ilvE (SAMN05444581_101115, A0A1I3VTY3)
  L-leucine + 2-oxoglutarate = 4-methyl-2-oxopentanoate + L-glutamate [RHEA:18321]
  L-valine + 2-oxoglutarate = 3-methyl-2-oxobutanoate + L-glutamate [RHEA:24813]
  L-isoleucine + 2-oxoglutarate = (S)-3-methyl-2-oxopentanoate + L-glutamate [RHEA:24801]
